Pathway: Ascorbate and aldarate metabolism - Peteryoungia desertarenae
KEGG pathway pdes00053
Organism: Peteryoungia desertarenae (Prokaryotes > Bacteria > Alphaproteobacteria > Peteryoungia)
Projected from a reference pathway through KEGG orthologs, so not all of it need apply to this organism.
Only part of this genome's gene assignments is listed here.
Class: Metabolism > Carbohydrate metabolism

## Reactions
- UDP-glucose => UDP-glucuronate. UDP-glucose + H2O + 2 NAD+ <=> UDP-glucuronate + 2 NADH + 2 H+ (R00286, EC 1.1.1.22). Catalysed by UDPglucose 6-dehydrogenase: FE840_006760.
- L-Galactose => L-Galactono-1,4-lactone. L-Galactose + NAD+ <=> L-Galactono-1,4-lactone + NADH + H+ (R07675, EC 1.1.1.122). Catalysed by D-threo-aldose 1-dehydrogenase: FE840_003790.
- D-Glucuronolactone <=> D-Glucarate. D-Glucuronolactone + NAD+ + 2 H2O <=> D-Glucarate + NADH + H+ (R02957, EC 1.2.1.3). Catalysed by aldehyde dehydrogenase (NAD+): FE840_017115.
- 5-Dehydro-4-deoxy-D-glucarate <=> 2,5-Dioxopentanoate. 5-Dehydro-4-deoxy-D-glucarate <=> 2,5-Dioxopentanoate + H2O + CO2 (R02279, EC 4.2.1.41). Catalysed by 5-dehydro-4-deoxyglucarate dehydratase: kdgD (FE840_018520).
- 2,5-Dioxopentanoate <=> 2-Oxoglutarate. 2,5-Dioxopentanoate + NADP+ + H2O <=> 2-Oxoglutarate + NADPH + H+ (R00264, EC 1.2.1.26, 1.2.1.3). Catalysed by aldehyde dehydrogenase (NAD+): FE840_017115; 2,5-dioxopentanoate dehydrogenase: FE840_004275.
- D-Galacturonate => D-Galactaro-1,5-lactone. D-Galacturonate + NAD+ <=> D-Galactaro-1,5-lactone + NADH + H+ (R10841, EC 1.1.1.203). Catalysed by uronate dehydrogenase: FE840_018530.
- D-Galactaro-1,5-lactone <=> D-Galactaro-1,4-lactone (R10846, EC 5.4.1.4). Catalysed by D-galactarolactone isomerase: FE840_018510.
- D-Galactaro-1,4-lactone <=> 5-Dehydro-4-deoxy-D-glucarate (R10847, EC 5.5.1.27). Catalysed by D-galactarolactone cycloisomerase: FE840_018515.
- L-Arabinonate <=> 2-Dehydro-3-deoxy-L-arabinonate. L-Arabinonate <=> 2-Dehydro-3-deoxy-L-arabinonate + H2O (R02522, EC 4.2.1.25). Catalysed by L-arabonate dehydrase: FE840_004285.
